Organism: Lotus japonicus
Source: MapMan bin assignment (PLAZA 5.0)

Genes assigned to this bin (1):
- Lj6g0020585

MapMan bin: Vesicle trafficking > Golgi-ER retrograde trafficking > Coat protein I (COPI) coatomer machinery > coat protein complex > subunit epsilon
Identifier: 22.2.1.1.3
Parent bin: Vesicle trafficking > Golgi-ER retrograde trafficking > Coat protein I (COPI) coatomer machinery > coat protein complex
